Organism: Secale cereale
Source: MapMan bin assignment (PLAZA 5.0)

Genes assigned to this bin (4):
GWHGASIY000959, GWHGASIY043642, GWHGASIY009151, GWHGASIY011721

MapMan bin: Phytohormone action > auxin > transport > auxin efflux transporter (ABCB19)
Identifier: 11.2.4.3
Parent bin: Phytohormone action > auxin > transport
